Clusters of the STRING functional association network
Organism: Streptosporangium amethystogenes
Each line gives the genes, then the name.

GCA_000721075_00213; GCA_000721075_04334; GCA_000721075_04335; GCA_000721075_04336; GCA_000721075_04351; GCA_000721075_05800 -> Menaquinone biosynthesis, and Isochorismate synthase activity
GCA_000721075_01952; GCA_000721075_02666; GCA_000721075_05092; GCA_000721075_07433; GCA_000721075_07672 -> Cellulase (glycosyl hydrolase family 5), and Glycosyl hydrolase family 30 beta sandwich domain
GCA_000721075_01322; GCA_000721075_02792; GCA_000721075_02902; GCA_000721075_05637; GCA_000721075_06102; GCA_000721075_07675 -> Pectate lyase activity, and Triglyceride catabolic process
GCA_000721075_01739; GCA_000721075_01740; GCA_000721075_03143; GCA_000721075_03144; GCA_000721075_08038 -> Glycosyl hydrolases family 43, and Carbohydrate family 9 binding domain-like
GCA_000721075_00036; GCA_000721075_03100; GCA_000721075_04129; GCA_000721075_04573; GCA_000721075_07412 -> Mixed, incl. Lytic polysaccharide mono-oxygenase, cellulose-degrading, and Cellulase (glycosyl hydrolase family 5)
GCA_000721075_00005; GCA_000721075_00306; GCA_000721075_00522; GCA_000721075_01549; GCA_000721075_01553; GCA_000721075_01559; GCA_000721075_01653; GCA_000721075_01738; GCA_000721075_01780; GCA_000721075_01783; GCA_000721075_01957; GCA_000721075_02016; GCA_000721075_03677; GCA_000721075_03960; GCA_000721075_03979; GCA_000721075_03980; GCA_000721075_03981; GCA_000721075_04636; GCA_000721075_05612; GCA_000721075_07110; GCA_000721075_08036; GCA_000721075_08452 -> Mixed, incl. Cyanoamino acid metabolism, and Cellulose catabolic process
GCA_000721075_00005; GCA_000721075_00306; GCA_000721075_01549; GCA_000721075_01553; GCA_000721075_01653; GCA_000721075_01738; GCA_000721075_01783; GCA_000721075_01957; GCA_000721075_02016; GCA_000721075_03677; GCA_000721075_03960; GCA_000721075_04636; GCA_000721075_05612; GCA_000721075_07110 -> Cyanoamino acid metabolism, and Cellulose degradation
GCA_000721075_01653; GCA_000721075_02016; GCA_000721075_03677; GCA_000721075_03960; GCA_000721075_05612 -> Glycosyl hydrolases family 6, and Glycosyl hydrolase family 1
GCA_000721075_00005; GCA_000721075_01549; GCA_000721075_01553; GCA_000721075_01783; GCA_000721075_01957; GCA_000721075_07110 -> Glycosyl hydrolase family 3 C-terminal domain, and Fibronectin type III-like domain
GCA_000721075_00522; GCA_000721075_01559; GCA_000721075_01780; GCA_000721075_08036; GCA_000721075_08452 -> Mixed, incl. Beta-galactosidase, and Chitin catabolic process
GCA_000721075_00118; GCA_000721075_00192; GCA_000721075_00194; GCA_000721075_00251; GCA_000721075_00287; GCA_000721075_00291; GCA_000721075_00504; GCA_000721075_01260; GCA_000721075_01400; GCA_000721075_01617; GCA_000721075_02171; GCA_000721075_02172; GCA_000721075_02892; GCA_000721075_02894; GCA_000721075_02961; GCA_000721075_02962; GCA_000721075_03101; GCA_000721075_03473; GCA_000721075_03866; GCA_000721075_03894; GCA_000721075_03915; GCA_000721075_04035; GCA_000721075_04237; GCA_000721075_05174; GCA_000721075_05200; GCA_000721075_05457; GCA_000721075_06016; GCA_000721075_07359; GCA_000721075_07544; GCA_000721075_07758; GCA_000721075_07981; GCA_000721075_08457; GCA_000721075_08458; GCA_000721075_08619 -> Hydrolase activity, hydrolyzing O-glycosyl compounds, and CARDB
GCA_000721075_00118; GCA_000721075_00192; GCA_000721075_00194; GCA_000721075_00251; GCA_000721075_00287; GCA_000721075_00291; GCA_000721075_00504; GCA_000721075_01260; GCA_000721075_01400; GCA_000721075_01617; GCA_000721075_02171; GCA_000721075_02172; GCA_000721075_02892; GCA_000721075_02894; GCA_000721075_03101; GCA_000721075_03473; GCA_000721075_03894; GCA_000721075_03915; GCA_000721075_04237; GCA_000721075_05174; GCA_000721075_07758; GCA_000721075_07981; GCA_000721075_08457; GCA_000721075_08458; GCA_000721075_08619 -> Mixed, incl. Chitin binding, and Glycosyl hydrolase family 3 N terminal domain
GCA_000721075_00118; GCA_000721075_00194; GCA_000721075_00251; GCA_000721075_00291; GCA_000721075_01260; GCA_000721075_01617; GCA_000721075_02171; GCA_000721075_02172; GCA_000721075_03101; GCA_000721075_03473; GCA_000721075_03894; GCA_000721075_03915; GCA_000721075_04237; GCA_000721075_05174; GCA_000721075_07758; GCA_000721075_07981; GCA_000721075_08457; GCA_000721075_08458; GCA_000721075_08619 -> Mixed, incl. Chitin binding, and Chitin-binding domain type 3
GCA_000721075_00118; GCA_000721075_00251; GCA_000721075_01617; GCA_000721075_02172; GCA_000721075_03101; GCA_000721075_03894; GCA_000721075_03915; GCA_000721075_04237; GCA_000721075_05174; GCA_000721075_07758; GCA_000721075_08457; GCA_000721075_08458; GCA_000721075_08619 -> Mixed, incl. Chitin binding, and Beta-glucosidase activity
GCA_000721075_00118; GCA_000721075_00251; GCA_000721075_03894; GCA_000721075_03915; GCA_000721075_05174; GCA_000721075_08457; GCA_000721075_08619 -> Glyco_18, and Glycosyl hydrolases family 18
GCA_000721075_04032; GCA_000721075_04104; GCA_000721075_05189; GCA_000721075_06392; GCA_000721075_06393 -> NAD-binding of NADP-dependent 3-hydroxyisobutyrate dehydrogenase, and Cilium
GCA_000721075_00192; GCA_000721075_00287; GCA_000721075_01400; GCA_000721075_02892; GCA_000721075_02894 -> Glycosyl hydrolase family 3 N terminal domain
GCA_000721075_04035; GCA_000721075_05200; GCA_000721075_05457; GCA_000721075_07359; GCA_000721075_07544 -> Coagulation factor 5/8 C-terminal domain, discoidin domain, and Glycosyl hydrolase family 30 TIM-barrel domain
GCA_000721075_01102; GCA_000721075_01492; GCA_000721075_01493; GCA_000721075_01494; GCA_000721075_01755; GCA_000721075_02071; GCA_000721075_02169; GCA_000721075_03330; GCA_000721075_04211; GCA_000721075_04601; GCA_000721075_05236; GCA_000721075_05593; GCA_000721075_06954; GCA_000721075_07542; GCA_000721075_08228; GCA_000721075_08614; GCA_000721075_08615 -> Mixed, incl. Protein of unknown function (DUF1524), and Platelet-activating factor acetylhydrolase, isoform II
GCA_000721075_01102; GCA_000721075_01755; GCA_000721075_02071; GCA_000721075_02169; GCA_000721075_03330; GCA_000721075_04211; GCA_000721075_04601; GCA_000721075_05236; GCA_000721075_05593; GCA_000721075_06954; GCA_000721075_07542; GCA_000721075_08228 -> Mixed, incl. Platelet-activating factor acetylhydrolase, isoform II, and Protein of unknown function (DUF1524)
GCA_000721075_01755; GCA_000721075_02169; GCA_000721075_04601; GCA_000721075_05593; GCA_000721075_06954; GCA_000721075_08228 -> Mixed, incl. Alpha-lytic protease prodomain, and Platelet-activating factor acetylhydrolase, isoform II
GCA_000721075_00923; GCA_000721075_00963; GCA_000721075_01131; GCA_000721075_01533; GCA_000721075_01575; GCA_000721075_01712; GCA_000721075_01713; GCA_000721075_02061; GCA_000721075_02077; GCA_000721075_02793; GCA_000721075_02955; GCA_000721075_03020; GCA_000721075_03142; GCA_000721075_03717; GCA_000721075_03718; GCA_000721075_03720; GCA_000721075_03821; GCA_000721075_03822; GCA_000721075_03823; GCA_000721075_03825; GCA_000721075_03826; GCA_000721075_03827; GCA_000721075_03828; GCA_000721075_03829; GCA_000721075_03830; GCA_000721075_03831; GCA_000721075_03832; GCA_000721075_03833; GCA_000721075_03834; GCA_000721075_03835; GCA_000721075_03836; GCA_000721075_03864; GCA_000721075_03865; GCA_000721075_04270; GCA_000721075_04368; GCA_000721075_04369; GCA_000721075_05026; GCA_000721075_05154; GCA_000721075_05155; GCA_000721075_05159; GCA_000721075_05253; GCA_000721075_05819; GCA_000721075_06247; GCA_000721075_06709; GCA_000721075_06789; GCA_000721075_06982; GCA_000721075_07123; GCA_000721075_07124; GCA_000721075_07125; GCA_000721075_07350; GCA_000721075_08020 -> Mixed, incl. Biological process involved in interspecies interaction between organisms, and Subtilase family
GCA_000721075_00923; GCA_000721075_00963; GCA_000721075_01131; GCA_000721075_01533; GCA_000721075_01575; GCA_000721075_01712; GCA_000721075_01713; GCA_000721075_02061; GCA_000721075_02077; GCA_000721075_02793; GCA_000721075_02955; GCA_000721075_03020; GCA_000721075_03142; GCA_000721075_03821; GCA_000721075_03822; GCA_000721075_03823; GCA_000721075_03825; GCA_000721075_03826; GCA_000721075_03827; GCA_000721075_03828; GCA_000721075_03829; GCA_000721075_03830; GCA_000721075_03831; GCA_000721075_03832; GCA_000721075_03833; GCA_000721075_03834; GCA_000721075_03835; GCA_000721075_03836; GCA_000721075_03864; GCA_000721075_03865; GCA_000721075_04270; GCA_000721075_04368; GCA_000721075_04369; GCA_000721075_05026; GCA_000721075_05253; GCA_000721075_05819; GCA_000721075_06247; GCA_000721075_06709; GCA_000721075_06789; GCA_000721075_06982; GCA_000721075_07123; GCA_000721075_07124; GCA_000721075_07125; GCA_000721075_07350; GCA_000721075_08020 -> Mostly uncharacterized, incl. Tuberculosis, and Subtilase family
GCA_000721075_00923; GCA_000721075_00963; GCA_000721075_01131; GCA_000721075_01533; GCA_000721075_01575; GCA_000721075_02061; GCA_000721075_02077; GCA_000721075_02793; GCA_000721075_02955; GCA_000721075_03020; GCA_000721075_03142; GCA_000721075_03821; GCA_000721075_03822; GCA_000721075_03823; GCA_000721075_03825; GCA_000721075_03826; GCA_000721075_03827; GCA_000721075_03828; GCA_000721075_03829; GCA_000721075_03830; GCA_000721075_03831; GCA_000721075_03832; GCA_000721075_03833; GCA_000721075_03834; GCA_000721075_03835; GCA_000721075_03836; GCA_000721075_04270; GCA_000721075_05026; GCA_000721075_05253; GCA_000721075_05819; GCA_000721075_06247; GCA_000721075_06709; GCA_000721075_06789; GCA_000721075_06982; GCA_000721075_07123; GCA_000721075_07124; GCA_000721075_07125; GCA_000721075_07350; GCA_000721075_08020 -> Mixed, incl. Tuberculosis, and Subtilase family
GCA_000721075_00923; GCA_000721075_01131; GCA_000721075_01575; GCA_000721075_02061; GCA_000721075_02077; GCA_000721075_02793; GCA_000721075_02955; GCA_000721075_03020; GCA_000721075_04270; GCA_000721075_05026; GCA_000721075_05253; GCA_000721075_06247; GCA_000721075_06709; GCA_000721075_06789; GCA_000721075_06982; GCA_000721075_07123; GCA_000721075_07124; GCA_000721075_07125; GCA_000721075_07350; GCA_000721075_08020 -> Mostly uncharacterized, incl. Bacterial Ig-like domain (group 3), and Toxin activity
GCA_000721075_00923; GCA_000721075_01575; GCA_000721075_02061; GCA_000721075_02077; GCA_000721075_02793; GCA_000721075_02955; GCA_000721075_03020; GCA_000721075_04270; GCA_000721075_05026; GCA_000721075_05253; GCA_000721075_06709; GCA_000721075_06789; GCA_000721075_06982; GCA_000721075_07350; GCA_000721075_08020 -> Mostly uncharacterized, incl. Toxin activity, and Entry into host
GCA_000721075_02077; GCA_000721075_02793; GCA_000721075_03020; GCA_000721075_05026; GCA_000721075_05253 -> Mixed, incl. Toxin activity, and Entry into host
GCA_000721075_01790; GCA_000721075_02506; GCA_000721075_03198; GCA_000721075_03199; GCA_000721075_03200; GCA_000721075_03202; GCA_000721075_03206; GCA_000721075_03207; GCA_000721075_03208; GCA_000721075_03209; GCA_000721075_03210; GCA_000721075_03211; GCA_000721075_03212; GCA_000721075_03214; GCA_000721075_03215; GCA_000721075_03216; GCA_000721075_03946; GCA_000721075_03947; GCA_000721075_07112; GCA_000721075_07114; GCA_000721075_07115; GCA_000721075_07116; GCA_000721075_07117; GCA_000721075_07118; GCA_000721075_07119; GCA_000721075_07120; GCA_000721075_07121; GCA_000721075_07879; GCA_000721075_07880; GCA_000721075_07935; GCA_000721075_07937; GCA_000721075_07938; GCA_000721075_07939; GCA_000721075_07940; GCA_000721075_07941; GCA_000721075_07942; GCA_000721075_07943; GCA_000721075_07944; GCA_000721075_07945 -> Mixed, incl. Steroid degradation, and Xylene degradation
GCA_000721075_00923; GCA_000721075_01575; GCA_000721075_06709; GCA_000721075_06789; GCA_000721075_07350 -> Mixed, incl. Carboxypeptidase regulatory-like domain, and Biological process involved in interaction with host
GCA_000721075_01790; GCA_000721075_02506; GCA_000721075_03198; GCA_000721075_03199; GCA_000721075_03200; GCA_000721075_03202; GCA_000721075_03206; GCA_000721075_03207; GCA_000721075_03208; GCA_000721075_03209; GCA_000721075_03210; GCA_000721075_03211; GCA_000721075_03212; GCA_000721075_03214; GCA_000721075_03215; GCA_000721075_03216; GCA_000721075_03946; GCA_000721075_03947; GCA_000721075_07112; GCA_000721075_07114; GCA_000721075_07115; GCA_000721075_07116; GCA_000721075_07117; GCA_000721075_07118; GCA_000721075_07119; GCA_000721075_07120; GCA_000721075_07121; GCA_000721075_07879; GCA_000721075_07880 -> Mixed, incl. Steroid degradation, and Dioxin degradation
GCA_000721075_02506; GCA_000721075_03198; GCA_000721075_03199; GCA_000721075_03200; GCA_000721075_03202; GCA_000721075_03206; GCA_000721075_03207; GCA_000721075_03208; GCA_000721075_03209; GCA_000721075_03210; GCA_000721075_03211; GCA_000721075_03212; GCA_000721075_03214; GCA_000721075_03215; GCA_000721075_03216 -> Mixed, incl. Aromatic hydrocarbons catabolism, and Steroid dehydrogenase activity, acting on the CH-CH group of donors
GCA_000721075_00963; GCA_000721075_01533; GCA_000721075_03142; GCA_000721075_03821; GCA_000721075_03822; GCA_000721075_03823; GCA_000721075_03825; GCA_000721075_03826; GCA_000721075_03827; GCA_000721075_03828; GCA_000721075_03829; GCA_000721075_03830; GCA_000721075_03832; GCA_000721075_03833; GCA_000721075_05819 -> Mixed, incl. Subtilase family, and Host cell surface binding
